Glycolysis in Myxacorys almedinensis A

Class: Carbohydrate degradation. Proteins placed by automatic annotation (unreviewed entries).

Sub-pathway: D-glyceraldehyde 3-phosphate and glycerone phosphate from D-glucose
Step 2 of 4: glucose-6-phosphate isomerase (EC 5.3.1.9). Genes: pgi (GS601_20930, A0A8J7Z3H1)
  alpha-D-glucose 6-phosphate = beta-D-fructose 6-phosphate [RHEA:11816]
Step 3 of 4: 6-phosphofructokinase (EC 2.7.1.11). Genes: pfkA (GS601_04265, A0A8J7YXK4)
  beta-D-fructose 6-phosphate + ATP = beta-D-fructose 1,6-bisphosphate + ADP + H(+) [RHEA:16109]
Step 4 of 4: fructose-bisphosphate aldolase (EC 4.1.2.13). Genes: fba (GS601_00895, A0A8J7Z0D6)
  beta-D-fructose 1,6-bisphosphate = D-glyceraldehyde 3-phosphate + dihydroxyacetone phosphate [RHEA:14729]

Sub-pathway: D-glyceraldehyde 3-phosphate from glycerone phosphate
Step 1 of 1: triose-phosphate isomerase (EC 5.3.1.1). Genes: tpiA (GS601_13320, A0A8J8CJ37)
  D-glyceraldehyde 3-phosphate = dihydroxyacetone phosphate [RHEA:18585]

Sub-pathway: pyruvate from D-glyceraldehyde 3-phosphate
Step 2 of 5: phosphoglycerate kinase (EC 2.7.2.3). Genes: pgk (GS601_04935, A0A8J7YXW8)
  (2R)-3-phosphoglycerate + ATP = (2R)-3-phospho-glyceroyl phosphate + ADP [RHEA:14801]
Step 3 of 5: phosphoglycerate mutase (2,3-diphosphoglycerate-dependent) (EC 5.4.2.11); phosphoglycerate mutase (2,3-diphosphoglycerate-independent) (EC 5.4.2.12). Genes: gpmI (GS601_04350, A0A8J7YXT7)
  (2R)-2-phosphoglycerate = (2R)-3-phosphoglycerate [RHEA:15901]
Step 4 of 5: phosphopyruvate hydratase (EC 4.2.1.11). Genes: eno (GS601_00375, A0A8J8CJP9)
  (2R)-2-phosphoglycerate = phosphoenolpyruvate + H2O [RHEA:10164]
Step 5 of 5: pyruvate kinase (EC 2.7.1.40). Genes: pyk (GS601_16985, A0A8J7Z6A9)
  pyruvate + ATP = phosphoenolpyruvate + ADP + H(+) [RHEA:18157]
